Bacterial chemotaxis - Candidatus Kuenenia stuttgartensis
KEGG pathway kst02030
Organism: Candidatus Kuenenia stuttgartensis (Prokaryotes > Bacteria > Planctomycetota > Kuenenia)
Derived from the reference map by orthology, which does not show that the pathway is active here.
Only part of this genome's gene assignments is listed here.
Class: Cellular Processes > Cell motility

Interactions and regulation (reference wiring, genes placed by orthology):
- Key: -> activation, -| inhibition, => induced expression, =| repressed expression, --- binding, -+- dissociation, ..> indirect effect, -/- lost interaction, ... state change.
- cheA -> atoC_6/cheY_6/cheY_7; cheB/KSMBR1_1353 [cheBR]; cheV (phosphorylation)
- cheB/KSMBR1_1353 [cheBR] -> mcp (demethylation, inhibition)
- mcp -> the complex of cheW + cheA
- atoC_6/cheY_6/cheY_7 ..> fliG
- atoC_6/cheY_6/cheY_7 -+- cheC_1/cheC_2
- cheC_1/cheC_2 --- KSMBR1_2985 [cheD]
- KSMBR1_2985 [cheD] -> mcp
- fliG ..> the complex of motA + motB_1/motB_2
- cheR/KSMBR1_1353 [cheBR] -> mcp (methylation, inhibition)

Genes:
- cheR (KSMBR1_2988): hypothetical protein [K00575; EC 2.1.1.80]
- fliG (KSMBR1_0586): flagellar motor switch protein FliG [K02410]
- motA (KSMBR1_0367): chemotaxis protein MotA [K02556]
- motB_1 (KSMBR1_0364): chemotaxis protein MotB [K02557]
- motB_2 (KSMBR1_1518): chemotaxis protein MotB [K02557]
- mcp (KSMBR1_2984): strongly similar to Methyl-accepting chemotaxis protein [K03406]
- cheA (KSMBR1_2982): hypothetical protein [K03407; EC 2.7.13.3]
- cheW (KSMBR1_2983): purine-binding chemotaxis protein CheW [K03408]
- cheW (KSMBR1_3517): purine-binding chemotaxis protein CheW [K03408]
- cheC_1 (KSMBR1_1440): chemotaxis protein CheC [K03410]
- cheC_2 (KSMBR1_2986): chemotaxis protein CheC [K03410]
- KSMBR1_2985: hypothetical protein [K03411; EC 3.5.1.44]
- cheB (KSMBR1_2989): strongly similar to chemotaxis response regulator protein (glutamate methylesterase) [K03412; EC 3.1.1.61, 3.5.1.44]
- atoC_6 (KSMBR1_1904): two-component system, chemotaxis family, chemotaxis protein CheY [K03413]
- cheY_6 (KSMBR1_2979): two-component system, chemotaxis family, chemotaxis protein CheY [K03413]
- cheY_7 (KSMBR1_2987): two-component system, chemotaxis family, chemotaxis protein CheY [K03413]
- cheV (KSMBR1_1317): hypothetical protein [K03415]
- KSMBR1_1353: hypothetical protein [K13924; EC 2.1.1.80, 3.1.1.61]
